Organism: Oryza sativa Japonica Group
Source: MapMan bin assignment (MapMan store resource 541)

PLP-dependent serine racemase (1):
- LOC4336624 (serine racemase-like)

PLP-independent racemase (2):
LOC4324375, LOC4333184

MapMan bin: Amino acid metabolism > amino acid racemization
Identifier: 4.7
Parent bin: Amino acid metabolism
Child terms with annotated genes: Amino acid metabolism > amino acid racemization > PLP-dependent serine racemase (1); Amino acid metabolism > amino acid racemization > PLP-independent amino acid racemase (2)
